EMBL GEMs Chlamydia psittaci 6BC: Glycolysis / Gluconeogenesis
Organism: Chlamydia psittaci 6BC
18 reactions and 16 genes.
The model file names no subsystems; reactions are grouped by the subsystem or pathway that their identifiers have in BiGG, VMH, KEGG or MetaCyc, so a group may be only a fragment of its pathway.

reaction | equation | compartment | EC | gene rule | PMID
ENO: Enolase | D-Glycerate 2-phosphate <-> H2O + Phosphoenolpyruvate | cytosol | 4.2.1.11 | eno | -
PYK: Pyruvate kinase | ADP + H+ + Phosphoenolpyruvate -> ATP + Pyruvate | cytosol | 2.7.1.40 | pyk | -
G1PPpp: Glucose-1-phosphatase | D-Glucose 1-phosphate + H2O -> D-Glucose + Phosphate | periplasm | 3.1.3.10 | glgC | -
GCCc: Glycine-cleavage complex | NAD+ + Dihydrolipolprotein -> H+ + NADH + Lipoylprotein | cytosol | 1.8.1.4 | lpdA | -
PEPCK_re: PEPCK re | GTP + Oxaloacetate -> CO2 + GDP + Phosphoenolpyruvate | cytosol | 4.1.1.32 | G5O_RS09725 | -
PGI: Glucose-6-phosphate isomerase | D-Glucose 6-phosphate <-> D-Fructose 6-phosphate | cytosol | 5.3.1.9 | WP_013462712.1 | -
PFK: Phosphofructokinase | ATP + D-Fructose 6-phosphate -> ADP + D-Fructose 1,6-bisphosphate + H+ | cytosol | 2.7.1.11 | G5O_RS08180 | -
FBA: Fructose-bisphosphate aldolase | D-Fructose 1,6-bisphosphate <-> Dihydroxyacetone phosphate + Glyceraldehyde 3-phosphate | cytosol | 4.1.2.13 | G5O_RS07655 | -
TPI: Triose-phosphate isomerase | Dihydroxyacetone phosphate <-> Glyceraldehyde 3-phosphate | cytosol | 5.3.1.1 | tpiA or G5O_RS05475 | -
GAPD: Glyceraldehyde-3-phosphate dehydrogenase | Glyceraldehyde 3-phosphate + NAD+ + Phosphate <-> 3-Phospho-D-glyceroyl phosphate + H+ + NADH | cytosol | 1.2.1.59 | gap | -
PGK: Phosphoglycerate kinase | 3-Phospho-D-glycerate + ATP <-> 3-Phospho-D-glyceroyl phosphate + ADP | cytosol | 2.7.2.3 | G5O_RS05475 | -
PFK_ppi: Phosphofructokinase (ppi-dependent | D-Fructose 6-phosphate + Diphosphate -> D-Fructose 1,6-bisphosphate + H+ + Phosphate | cytosol | 2.7.1.90 | G5O_RS08170 | -
PGM: Phosphoglycerate mutase | D-Glycerate 2-phosphate <-> 3-Phospho-D-glycerate | cytosol | 5.4.2.12 | G5O_RS09665 | -
GLBRAN2: 1,4-alpha-glucan branching enzyme (glycogen -> bglycogen) | Glycogen -> Branching glycogen | cytosol | 2.4.1.18 | glgB | -
GLDBRAN2: Glycogen debranching enzyme (bglycogen -> glycogen) | Branching glycogen -> Glycogen | cytosol | 2.4.1.18 | - | -
GLCP: Glycogen phosphorylase | Glycogen + Phosphate -> D-Glucose 1-phosphate | cytosol | - | glgB or WP_013462666.1 | -
GLGC: Glucose-1-phosphate adenylyltransferase | ATP + D-Glucose 1-phosphate + H+ -> ADPglucose + Diphosphate | cytosol | 2.7.7.27 | glgC | -
GLCS1: Glycogen synthase (ADPGlc) | ADPglucose -> ADP + Glycogen + H+ | cytosol | 2.4.1.21 | glgA | -

Genes: eno, G5O_RS07655, glgC, gap, lpdA, glgB, WP_013462666.1, glgA, G5O_RS09725, G5O_RS08180, G5O_RS08170, WP_013462712.1, G5O_RS05475, G5O_RS09665, pyk, tpiA